DTMP biosynthesis via salvage pathway in Cebus imitator

Class: Pyrimidine metabolism. Proteins placed by automatic annotation (unreviewed entries).

Sub-pathway: dTMP from thymine
Step 1 of 2: thymidine phosphorylase (EC 2.4.2.4); pyrimidine-nucleoside phosphorylase (EC 2.4.2.2). Genes: TYMP (A0A2K5RP92)
  thymidine + phosphate = 2-deoxy-alpha-D-ribose 1-phosphate + thymine [RHEA:16037]
